A KEGG organism pathway
Organism: Leifsonia sp. PS1209 (Prokaryotes > Bacteria > Actinomycetota > Leifsonia)
Projected from a reference pathway through KEGG orthologs, so not all of it need apply to this organism.
Only part of this genome's gene assignments is listed here.

## Genes
  HF024_14790: DNA-directed RNA polymerase subunit alpha [K03040; EC 2.7.7.6]
  rpoB (HF024_15065): DNA-directed RNA polymerase subunit beta [K03043; EC 2.7.7.6]

Name of this pathway: RNA polymerase - Leifsonia sp. PS1209
KEGG pathway leif03020
Class: Genetic Information Processing > Transcription
